EMBL GEMs Winogradskyella jejuensis DSM 25330: Transport, Outer Membrane
Organism: Winogradskyella jejuensis DSM 25330
20 reactions and 8 genes.
The model file names no subsystems; reactions are grouped by the subsystem or pathway that their identifiers have in BiGG, VMH, KEGG or MetaCyc, so a group may be only a fragment of its pathway.

- 1,4-alpha-D-glucan [extracellular space] => 1,4-alpha-D-glucan [periplasm]. 1,4-alpha-D-glucan transport via diffusion (extracellular to periplasm) irreversible (EC 2.4.1.161), no gene assigned.
- 2-Oxobutanoate [extracellular space] <=> 2-Oxobutanoate [periplasm]. 2-oxobutanoate transport via diffusion (extracellular to periplasm), encoded by WP_073084044.1 or WP_073084457.1.
- 3,4-Dihydroxybenzoate [extracellular space] <=> 3,4-Dihydroxybenzoate [periplasm]. 3,4DHBZt2, encoded by WP_073082871.1.
- 3-Methylbutanoic acid [extracellular space] <=> 3-Methylbutanoic acid [periplasm]. 3-methylbutanoic acid transport via diffusion (extracellular to periplasm), encoded by WP_073084044.1 or WP_073084457.1.
- 4-Hydroxybenzoate [extracellular space] <=> 4-Hydroxybenzoate [periplasm]. 4-Hydroxybenzoate transport (extracellular), encoded by WP_073084044.1 or WP_073084457.1.
- Arsenate [extracellular space] <=> Arsenate [periplasm]. Arsenate transporter (extracellular to periplasm), encoded by WP_073084044.1 or WP_073084457.1.
- Butanol [extracellular space] <=> Butanol [periplasm]. Butanol transport via diffusion (extracellular to periplasm), encoded by WP_073084044.1 or WP_073084457.1.
- Catechol [extracellular space] <=> Catechol [periplasm]. Catechol transport via diffusion  extracellular to periplasm, no gene assigned.
- Guanine [extracellular space] <=> Guanine [periplasm]. Guanine transport via diffusion (extracellular to periplasm), encoded by WP_073084044.1 or WP_073084457.1.
- Bicarbonate [extracellular space] <=> Bicarbonate [periplasm]. Bicarbonate transport via diffusion (extracellular to periplasm), no gene assigned.
- Isobutyrate [extracellular space] <=> Isobutyrate [periplasm]. Isobutyrate transport via diffusion (extracellular to periplasm), encoded by WP_073084044.1 or WP_073084457.1.
- KDO(2)-lipid IV(A) [periplasm] => KDO(2)-lipid IV(A) [extracellular space]. KDO(2)-lipid IV A transport via vector (periplasm to extracellular), no gene assigned.
- Oxalate [extracellular space] <=> Oxalate [periplasm]. Oxalate:Formate antiporter (extracellular to periplasm), encoded by WP_073084044.1 or WP_073084457.1.
- 1-Propanol [extracellular space] <=> 1-Propanol [periplasm]. Propanol transport via diffusion (extracellular to periplasm), encoded by WP_073084044.1 or WP_073084457.1.
- H+ [periplasm] + Salmochelin-S4-Fe-III [extracellular space] => H+ [cytosol] + Salmochelin-S4-Fe-III [periplasm]. Salmochelin S4 Fe III transport via ton system extracellular, no gene assigned.
- Toluene [extracellular space] <=> Toluene [periplasm]. Toluene  outer membrane porin transport, encoded by WP_073084044.1 or WP_073084457.1 or WP_073087162.1.
- Novobiocin [extracellular space] <=> Novobiocin [periplasm]. Novobiocin transport via diffusion (extracellular to periplasm), spontaneous (no gene).
- H+ [periplasm] + Novobiocin [periplasm] => H+ [cytosol] + Novobiocin [extracellular space]. Novobiocin transport via TolC system, encoded by (WP_073082440.1 and WP_073082441.1 and WP_073083122.1) or (WP_073082441.1 and WP_073083122.1 and WP_073084374.1).
- Rifampin [extracellular space] <=> Rifampin [periplasm]. Rifampin transport via diffusion (extracellular to periplasm), spontaneous (no gene).
- H+ [periplasm] + Rifampin [periplasm] => H+ [cytosol] + Rifampin [extracellular space]. Rifampin transport via TolC system, encoded by (WP_073082440.1 and WP_073082441.1 and WP_073083122.1) or (WP_073082441.1 and WP_073083122.1 and WP_073084374.1).

Genes: WP_073084044.1, WP_073084457.1, WP_073082871.1, WP_073082440.1, WP_073082441.1, WP_073083122.1, WP_073084374.1, WP_073087162.1